One subsystem of EMBL GEMs Sinomicrobium oceani CGMCC 1 12145, a genome-scale metabolic model of Sinomicrobium oceani CGMCC 1 12145: 3 reactions and 4 genes.
The model file names no subsystems; reactions are grouped by the subsystem or pathway that their identifiers have in BiGG, VMH, KEGG or MetaCyc, so a group may be only a fragment of its pathway.

reaction | equation | compartment | EC | gene rule | PMID
Acetoin dehydrogenase | NAD+ + R Acetoin -> H+ + NADH + Diacetyl | cytosol | 1.1.1.303 | WP_072316172.1 | -
Acetoin dehydrogenase | NADP+ + R Acetoin -> H+ + NADPH + Diacetyl | cytosol | - | WP_072316172.1 | -
HCO3 equilibration reaction | CO2 + H2O <-> H+ + Bicarbonate | cytosol | 4.2.1.1 | WP_072316471.1 or WP_072316869.1 or WP_072316927.1 (can also be spontaneous) | -

Subsystem: Butanoate metabolism